A KEGG organism pathway
Organism: Pichia kudriavzevii (Eukaryotes > Fungi > Ascomycetes > Pichiomycetes)
The steps and any description are KEGG's general ones. This genome's genes are matched to them by orthology.

[Reaction sequence 1 (genes listed for only part of it)]
(1) L-Methionine => S-Adenosyl-L-methionine. Orthophosphate + Diphosphate + S-Adenosyl-L-methionine <=> ATP + L-Methionine + H2O (R00177, EC 2.5.1.6). Catalysed by S-adenosylmethionine synthetase: C5L36_0A06070.
(2) S-Adenosyl-L-methionine => S-Adenosylmethioninamine. S-Adenosyl-L-methionine + H+ <=> S-Adenosylmethioninamine + CO2 (R00178, EC 4.1.1.50). Catalysed by S-adenosylmethionine decarboxylase: C5L36_0A08100.
(3) S-Adenosylmethioninamine => 5'-Methylthioadenosine. S-Adenosylmethioninamine + Putrescine <=> 5'-Methylthioadenosine + Spermidine (R01920, EC 2.5.1.16). Catalysed by spermidine synthase: C5L36_0C06150.
(4) 5'-Methylthioadenosine => 5-Methylthio-D-ribose. Reaction R01401. No gene is listed for this step.
(5) 5-Methylthio-D-ribose => S-Methyl-5-thio-D-ribose 1-phosphate. Reaction R04143. No gene is listed for this step.
- Alternative to steps 4-5: 5'-Methylthioadenosine => S-Methyl-5-thio-D-ribose 1-phosphate. 5'-Methylthioadenosine + Orthophosphate <=> Adenine + S-Methyl-5-thio-D-ribose 1-phosphate (R01402, EC 2.4.2.28). Catalysed by 5'-methylthioadenosine phosphorylase: C5L36_0A07190.
(6) S-Methyl-5-thio-D-ribose 1-phosphate <=> S-Methyl-5-thio-D-ribulose 1-phosphate (R04420, EC 5.3.1.23). Catalysed by methylthioribose-1-phosphate isomerase: C5L36_0B04610.
(7) S-Methyl-5-thio-D-ribulose 1-phosphate => 2,3-Diketo-5-methylthiopentyl-1-phosphate. S-Methyl-5-thio-D-ribulose 1-phosphate <=> 2,3-Diketo-5-methylthiopentyl-1-phosphate + H2O (R07392, EC 4.2.1.109). Catalysed by methylthioribulose-1-phosphate dehydratase: C5L36_0B03710.
(8) 2,3-Diketo-5-methylthiopentyl-1-phosphate => 2-Hydroxy-3-keto-5-methylthiopentenyl-1-phosphate. Reaction R07393. No gene is listed for this step.
(9) 2-Hydroxy-3-keto-5-methylthiopentenyl-1-phosphate => 1,2-Dihydroxy-5-(methylthio)pent-1-en-3-one. Reaction R07394. No gene is listed for this step.
- Alternative to steps 8-9: 2,3-Diketo-5-methylthiopentyl-1-phosphate => 1,2-Dihydroxy-5-(methylthio)pent-1-en-3-one. 2,3-Diketo-5-methylthiopentyl-1-phosphate + H2O <=> 1,2-Dihydroxy-5-(methylthio)pent-1-en-3-one + Orthophosphate (R07395, EC 3.1.3.77). Catalysed by enolase-phosphatase E1: C5L36_0A04100.
(10) 1,2-Dihydroxy-5-(methylthio)pent-1-en-3-one => 4-Methylthio-2-oxobutanoic acid. 1,2-Dihydroxy-5-(methylthio)pent-1-en-3-one + Oxygen <=> 4-Methylthio-2-oxobutanoic acid + Formate (R07364, EC 1.13.11.54). Catalysed by 1,2-dihydroxy-3-keto-5-methylthiopentene dioxygenase: C5L36_0B09530.
(11) 4-Methylthio-2-oxobutanoic acid => L-Methionine. Reaction R07396 or R12507. No gene is listed for this step.

[Reaction sequence 2 (genes listed for only part of it)]
(1) L-Aspartate => 4-Phospho-L-aspartate. ATP + L-Aspartate <=> ADP + 4-Phospho-L-aspartate (R00480, EC 2.7.2.4). Catalysed by aspartate kinase: C5L36_0D01800.
(2) 4-Phospho-L-aspartate => L-Aspartate 4-semialdehyde. L-Aspartate 4-semialdehyde + Orthophosphate + NADP+ <=> 4-Phospho-L-aspartate + NADPH + H+ (R02291, EC 1.2.1.11). Catalysed by aspartate-semialdehyde dehydrogenase: C5L36_0B00260.
(3) L-Aspartate 4-semialdehyde <=> L-Homoserine. L-Homoserine + NAD+ <=> L-Aspartate 4-semialdehyde + NADH + H+ (R01773, EC 1.1.1.3). Catalysed by homoserine dehydrogenase: C5L36_0A01840. Alternatively: L-Homoserine + NADP+ <=> L-Aspartate 4-semialdehyde + NADPH + H+ (R01775, EC 1.1.1.3). Catalysed by homoserine dehydrogenase: C5L36_0A01840.
(4) L-Homoserine <=> O-Succinyl-L-homoserine. Succinyl-CoA + L-Homoserine <=> CoA + O-Succinyl-L-homoserine (R01777, EC 2.3.1.46). Catalysed by homoserine O-acetyltransferase/O-succinyltransferase: C5L36_0A01290.
(5) O-Succinyl-L-homoserine => L-Cystathionine. O-Succinyl-L-homoserine + L-Cysteine <=> L-Cystathionine + Succinate (R03260, EC 2.5.1.48). Catalysed by cystathionine gamma-synthase: C5L36_0C09840.
(6) From the product of step 3: L-Homoserine => O-Phospho-L-homoserine. ATP + L-Homoserine <=> ADP + O-Phospho-L-homoserine (R01771, EC 2.7.1.39). Catalysed by homoserine kinase: C5L36_0B10130.
(7) O-Phospho-L-homoserine => L-Cystathionine. Reaction R13363. No gene is listed for this step.
(8) L-Cystathionine => L-Homocysteine. L-Cystathionine + H2O <=> L-Homocysteine + Ammonia + Pyruvate (R01286, EC 4.4.1.13). Catalysed by cysteine-S-conjugate beta-lyase: C5L36_0B06160.
(9) L-Homocysteine => L-Methionine. 5-Methyltetrahydropteroyltri-L-glutamate + L-Homocysteine <=> Tetrahydropteroyltri-L-glutamate + L-Methionine (R04405, EC 2.1.1.14). Catalysed by 5-methyltetrahydropteroyltriglutamate--homocysteine methyltransferase: C5L36_0A00150.

[Further reactions]
- S-Adenosyl-L-homocysteine => L-Homocysteine. S-Adenosyl-L-homocysteine + H2O <=> Adenosine + L-Homocysteine (R00192, EC 3.13.2.1). Catalysed by adenosylhomocysteinase: C5L36_0C10140.
- O-Acetyl-L-serine + Hydrogen sulfide => L-Cysteine. O-Acetyl-L-serine + Hydrogen sulfide <=> L-Cysteine + Acetate (R00897, EC 2.5.1.47). Catalysed by cysteine synthase: C5L36_0B01530, C5L36_0B00970, C5L36_0B00980; O-acetylhomoserine/O-acetylserine sulfhydrylase: C5L36_0D04820.
- S-Adenosylmethioninamine => 5'-Methylthioadenosine. S-Adenosylmethioninamine + Spermidine <=> 5'-Methylthioadenosine + Spermine (R02869, EC 2.5.1.22). Catalysed by spermine synthase: C5L36_0B07920.
- 1,2-Dihydroxy-5-(methylthio)pent-1-en-3-one => 3-(Methylthio)propanoate. 1,2-Dihydroxy-5-(methylthio)pent-1-en-3-one + Oxygen <=> 3-(Methylthio)propanoate + Formate + CO (R07363, EC 1.13.11.53). Catalysed by 1,2-dihydroxy-3-keto-5-methylthiopentene dioxygenase: C5L36_0B09530.
- L-Homoserine => O-Acetyl-L-homoserine. Acetyl-CoA + L-Homoserine <=> CoA + O-Acetyl-L-homoserine (R01776, EC 2.3.1.31). Catalysed by homoserine O-acetyltransferase/O-succinyltransferase: C5L36_0A01290.
- O-Acetyl-L-homoserine => L-Homocysteine. O-Acetyl-L-homoserine + Thiosulfate + Thioredoxin + H+ <=> L-Homocysteine + Sulfite + Thioredoxin disulfide + Acetate (R02026). Catalysed by cystathionine gamma-synthase: C5L36_0C09840.
- O-Acetyl-L-homoserine => L-Cystathionine. O-Acetyl-L-homoserine + L-Cysteine <=> L-Cystathionine + Acetate (R03217, EC 2.5.1.48). Catalysed by cystathionine gamma-synthase: C5L36_0C09840.
- O-Succinyl-L-homoserine => 2-Oxobutanoate. O-Succinyl-L-homoserine + H2O <=> 2-Oxobutanoate + Succinate + Ammonia (R00999, EC 2.5.1.48). Catalysed by cystathionine gamma-synthase: C5L36_0C09840.
- 2-Oxobutanoate <=> (S)-2-Aminobutanoate. (S)-2-Aminobutanoate + 2-Oxoglutarate <=> 2-Oxobutanoate + L-Glutamate (R10991, EC 2.6.1.42). Catalysed by branched-chain amino acid aminotransferase: C5L36_0B05710, C5L36_0C09980.
- (S)-2-Aminobutanoate => gamma-L-Glutamyl-L-2-aminobutyrate. ATP + L-Glutamate + (S)-2-Aminobutanoate <=> ADP + Orthophosphate + gamma-L-Glutamyl-L-2-aminobutyrate (R10993, EC 6.3.2.2). Catalysed by glutamate---cysteine ligase catalytic subunit: C5L36_0A04760.
- gamma-L-Glutamyl-L-2-aminobutyrate => Ophthalmate. ATP + gamma-L-Glutamyl-L-2-aminobutyrate + Glycine <=> ADP + Orthophosphate + Ophthalmate (R10994, EC 6.3.2.3). Catalysed by glutathione synthase: C5L36_0D00200.
- O-Succinyl-L-homoserine => L-Homocysteine. O-Succinyl-L-homoserine + Hydrogen sulfide <=> L-Homocysteine + Succinate (R01288, EC 2.5.1.48). Catalysed by cystathionine gamma-synthase: C5L36_0C09840.
- L-Cysteine <=> Pyruvate. L-Cysteine + H2O <=> Hydrogen sulfide + Pyruvate + Ammonia (R00782, EC 4.4.1.13). Catalysed by cysteine-S-conjugate beta-lyase: C5L36_0B06160.
- 3-Sulfino-L-alanine => 3-Sulfinylpyruvate. 3-Sulfino-L-alanine + 2-Oxoglutarate <=> 3-Sulfinylpyruvate + L-Glutamate (R02619, EC 2.6.1.1). Catalysed by aspartate aminotransferase, cytoplasmic: C5L36_0A01090; aspartate aminotransferase, mitochondrial: C5L36_0B06490.
- Mercaptopyruvate => Pyruvate. Mercaptopyruvate + Thioredoxin <=> Hydrogen sulfide + Pyruvate + Thioredoxin disulfide (R03105, EC 2.8.1.2). Catalysed by thiosulfate/3-mercaptopyruvate sulfurtransferase: C5L36_0C06760.
- L-Cysteine <=> Mercaptopyruvate. L-Cysteine + 2-Oxoglutarate <=> Mercaptopyruvate + Glutamate (R00896, EC 2.6.1.1). Catalysed by aspartate aminotransferase, cytoplasmic: C5L36_0A01090; aspartate aminotransferase, mitochondrial: C5L36_0B06490.
- L-Cysteate <=> 3-Sulfopyruvate. L-Cysteate + 2-Oxoglutarate <=> 3-Sulfopyruvate + L-Glutamate (R02433, EC 2.6.1.1). Catalysed by aspartate aminotransferase, cytoplasmic: C5L36_0A01090; aspartate aminotransferase, mitochondrial: C5L36_0B06490.
- L-Cystine => Thiocysteine. L-Cystine + H2O <=> Pyruvate + Ammonia + Thiocysteine (R02408, EC 4.4.1.13). Catalysed by cysteine-S-conjugate beta-lyase: C5L36_0B06160.
- O-Phospho-L-serine <=> 3-Phosphonooxypyruvate. O-Phospho-L-serine + 2-Oxoglutarate <=> 3-Phosphonooxypyruvate + L-Glutamate (R04173, EC 2.6.1.52). Catalysed by phosphoserine aminotransferase: C5L36_0D02050.
- 3-Phosphonooxypyruvate <=> 3-Phospho-D-glycerate. 3-Phospho-D-glycerate + NAD+ <=> 3-Phosphonooxypyruvate + NADH + H+ (R01513, EC 1.1.1.95). Catalysed by D-3-phosphoglycerate dehydrogenase / 2-oxoglutarate reductase: C5L36_0A09400.
- O-Phospho-L-serine => L-Cysteine. O-Phospho-L-serine + Hydrogen sulfide <=> L-Cysteine + Orthophosphate (R07274, EC 2.5.1.47). Catalysed by cysteine synthase: C5L36_0B01530, C5L36_0B00970, C5L36_0B00980.
- 1-Aminocyclopropane-1-carboxylate => 2-Oxobutanoate. 1-Aminocyclopropane-1-carboxylate + H2O <=> 2-Oxobutanoate + Ammonia (R00997, EC 3.5.99.7). Catalysed by 1-aminocyclopropane-1-carboxylate deaminase: C5L36_0E04640.
- L-Methionine S-oxide => L-Methionine. L-Methionine + Thioredoxin disulfide + H2O <=> L-Methionine S-oxide + Thioredoxin (R02025, EC 1.8.4.14). Catalysed by L-methionine (R)-S-oxide reductase: C5L36_0C10210.
- (2R)-3-Sulfolactate <=> 3-Sulfopyruvate. (2R)-3-Sulfolactate + NAD+ <=> 3-Sulfopyruvate + NADH + H+ (R07136, EC 1.1.1.37). Catalysed by malate dehydrogenase: C5L36_0E04340, C5L36_0A12710, C5L36_0A07350.

[Other genes on the map]
- C5L36_0A12110: uncharacterized protein [K00838; EC 2.6.1.57, 2.6.1.39, 2.6.1.27, 2.6.1.5]
- C5L36_0E01100: uncharacterized protein [K00838; EC 2.6.1.57, 2.6.1.39, 2.6.1.27, 2.6.1.5]

This pathway is Cysteine and methionine metabolism - Pichia kudriavzevii.
KEGG pathway pkz00270
Class: Metabolism > Amino acid metabolism

[Modules complete in this genome]
- Methionine salvage pathway (M00034)
- Methionine biosynthesis, aspartate => homoserine => methionine (M00017)
